A6H9F3
Organism: Rattus norvegicus (translated from human by orthology)
Evidence: text mining, prediction, high-throughput screens or automatic expansion of pathway diagrams; not curated as such by hand
Identifier: A6H9F3

Text-mined or predicted regulation:
Transcription factors without a cited paper, each regulates transcription of A6H9F3: A0A8I5ZMQ8, Egr1, Esr1, Ets1, Fos, Foxa1, Foxp1, Gata3, Hnf4a, Mitf [PAZAR, DoRothEA confidence D]; Snapc4 [ReMap, DoRothEA confidence D]